Organism: Thiocapsa rosea. Proteins placed by automatic annotation (unreviewed entries).

Sub-pathway: (S)-tetrahydrodipicolinate from L-aspartate
Step 1 of 4: aspartate kinase (EC 2.7.2.4). Genes: BDD21_4032 (A0A495VAZ8)
  L-aspartate + ATP = 4-phospho-L-aspartate + ADP [RHEA:23776]
Step 2 of 4: aspartate-semialdehyde dehydrogenase (EC 1.2.1.11). Genes: asd (BDD21_4819, A0A495VDA8)
  L-aspartate 4-semialdehyde + phosphate + NADP(+) = 4-phospho-L-aspartate + NADPH + H(+) [RHEA:24284]
Step 3 of 4: 4-hydroxy-tetrahydrodipicolinate synthase (EC 4.3.3.7). Genes: dapA (BDD21_5337, A0A495VEF7)
  L-aspartate 4-semialdehyde + pyruvate = (2S,4S)-4-hydroxy-2,3,4,5-tetrahydrodipicolinate + H2O + H(+) [RHEA:34171]
Step 4 of 4: 4-hydroxy-tetrahydrodipicolinate reductase (EC 1.17.1.8). Genes: dapB (BDD21_3450, A0A495VB27)
  (S)-2,3,4,5-tetrahydrodipicolinate + NADP(+) + H2O = (2S,4S)-4-hydroxy-2,3,4,5-tetrahydrodipicolinate + NADPH + H(+) [RHEA:35331]
  (S)-2,3,4,5-tetrahydrodipicolinate + NAD(+) + H2O = (2S,4S)-4-hydroxy-2,3,4,5-tetrahydrodipicolinate + NADH + H(+) [RHEA:35323]

Sub-pathway: LL-2,6-diaminopimelate from (S)-tetrahydrodipicolinate (succinylase route)
Step 1 of 3: 2,3,4,5-tetrahydropyridine-2,6-dicarboxylate N-succinyltransferase (EC 2.3.1.117). Genes: dapD (BDD21_4439, A0A495VGD6)
  (S)-2,3,4,5-tetrahydrodipicolinate + succinyl-CoA + H2O = (S)-2-succinylamino-6-oxoheptanedioate + CoA [RHEA:17325]
Step 3 of 3: succinyl-diaminopimelate desuccinylase (EC 3.5.1.18). Genes: dapE (BDD21_4441, A0A495VDN3)
  N-succinyl-(2S,6S)-2,6-diaminopimelate + H2O = (2S,6S)-2,6-diaminopimelate + succinate [RHEA:22608]

Sub-pathway: DL-2,6-diaminopimelate from LL-2,6-diaminopimelate
Step 1 of 1: diaminopimelate epimerase (EC 5.1.1.7). Genes: dapF (BDD21_1246, A0A495V397)
  (2S,6S)-2,6-diaminopimelate = meso-2,6-diaminopimelate [RHEA:15393]

Sub-pathway: L-lysine from DL-2,6-diaminopimelate
Step 1 of 1: diaminopimelate decarboxylase (EC 4.1.1.20). Genes: lysA (BDD21_1244, A0A495V5B6)
  meso-2,6-diaminopimelate + H(+) = L-lysine + CO2 [RHEA:15101]

Pathway: L-lysine biosynthesis via DAP pathway (amino-acid biosynthesis) in Thiocapsa rosea.
